Organism: Indolivaga capnocytophagoides. Proteins placed by automatic annotation (unreviewed entries).

Sub-pathway: (S)-dihydroorotate from bicarbonate
Step 1 of 3: carbamoyl-phosphate synthase (glutamine-hydrolyzing) (EC 6.3.5.5); glutaminase (EC 3.5.1.2). Genes: carA (E2605_11020, A0A4Y8L6K6)
  hydrogencarbonate + L-glutamine + 2 ATP + H2O = carbamoyl phosphate + L-glutamate + 2 ADP + phosphate + 2 H(+) [RHEA:18633]
  L-glutamine + H2O = L-glutamate + NH4(+) [RHEA:15889]
Step 2 of 3: aspartate carbamoyltransferase (EC 2.1.3.2). Genes: pyrB (E2605_02160, A0A4Y8L9D8)
  carbamoyl phosphate + L-aspartate = N-carbamoyl-L-aspartate + phosphate + H(+) [RHEA:20013]

Sub-pathway: UMP from orotate
Step 1 of 2: orotate phosphoribosyltransferase (EC 2.4.2.10). Genes: pyrE (E2605_19295, A0A4Y8KVR8)
  orotidine 5'-phosphate + diphosphate = orotate + 5-phospho-alpha-D-ribose 1-diphosphate [RHEA:10380]
Step 2 of 2: orotidine-5'-phosphate decarboxylase (EC 4.1.1.23). Genes: pyrF (E2605_00470, A0A4Y8L8G2)
  orotidine 5'-phosphate + H(+) = UMP + CO2 [RHEA:11596]

Not placed at a step:
Member. Genes: pyrD (E2605_00950, A0A4Y8L7T0)
  (S)-dihydroorotate + A = orotate + AH2 [RHEA:18073]

Pathway: UMP biosynthesis via de novo pathway (pyrimidine metabolism) in Indolivaga capnocytophagoides.
